beta-Alanine metabolism - Archaeoglobus fulgidus DSM 8774
KEGG pathway afg00410
Organism: Archaeoglobus fulgidus DSM 8774 (Prokaryotes > Archaea > Methanobacteriota > Archaeoglobus)
The steps and any description are KEGG's general ones. This genome's genes are matched to them by orthology.
Class: Metabolism > Metabolism of other amino acids

Reactions
- beta-Alanine => D-4'-Phosphopantothenate. ATP + (R)-4-Phosphopantoate + beta-Alanine <=> AMP + Diphosphate + D-4'-Phosphopantothenate (R09379, EC 6.3.2.36). Catalysed by 4-phosphopantoate---beta-alanine ligase: AFULGI_00010160.
- L-Aspartate => beta-Alanine. L-Aspartate <=> beta-Alanine + CO2 (R00489, EC 4.1.1.11). Catalysed by tyrosine decarboxylase / aspartate 1-decarboxylase: AFULGI_00022680.
